Aminoacyl-tRNA biosynthesis - Achromobacter denitrificans
KEGG pathway adt00970
Organism: Achromobacter denitrificans (Prokaryotes > Bacteria > Betaproteobacteria > Achromobacter)
Derived from the reference map by orthology, which does not show that the pathway is active here.
Class: Genetic Information Processing > Translation

Reactions:
L-Tyrosine => L-Tyrosyl-tRNA(Tyr). ATP + L-Tyrosine + tRNA(Tyr) <=> AMP + Diphosphate + L-Tyrosyl-tRNA(Tyr) (R02918, EC 6.1.1.1). Catalysed by tyrosyl-tRNA synthetase: APT56_03515.
L-Alanine => L-Alanyl-tRNA. ATP + L-Alanine + tRNA(Ala) <=> AMP + Diphosphate + L-Alanyl-tRNA (R03038, EC 6.1.1.7). Catalysed by alanyl-tRNA synthetase: APT56_09440.
L-Arginine => L-Arginyl-tRNA(Arg). ATP + L-Arginine + tRNA(Arg) <=> AMP + Diphosphate + L-Arginyl-tRNA(Arg) (R03646, EC 6.1.1.19). Catalysed by arginyl-tRNA synthetase: argS (APT56_00905).
L-Asparaginyl-tRNA(Asn) => L-Aspartyl-tRNA(Asn). L-Asparaginyl-tRNA(Asn) + L-Glutamate + Orthophosphate + ADP <=> L-Aspartyl-tRNA(Asn) + L-Glutamine + ATP + H2O (R04212, EC 6.3.5.6). Catalysed by aspartyl-tRNA(Asn)/glutamyl-tRNA(Gln) amidotransferase subunit A: APT56_11410, APT56_15025, APT56_24750, APT56_26790, APT56_27160; aspartyl-tRNA(Asn)/glutamyl-tRNA(Gln) amidotransferase subunit B: gatB (APT56_26795); aspartyl-tRNA(Asn)/glutamyl-tRNA(Gln) amidotransferase subunit C: APT56_26785.
L-Cysteine => L-Cysteinyl-tRNA(Cys). ATP + L-Cysteine + tRNA(Cys) <=> AMP + Diphosphate + L-Cysteinyl-tRNA(Cys) (R03650, EC 6.1.1.16). Catalysed by cysteinyl-tRNA synthetase: APT56_20255.
L-Glutamine => Glutaminyl-tRNA. ATP + L-Glutamine + tRNA(Gln) <=> AMP + Diphosphate + Glutaminyl-tRNA (R03652, EC 6.1.1.18). Catalysed by glutaminyl-tRNA synthetase: APT56_05240.
Glutaminyl-tRNA => L-Glutamyl-tRNA(Gln). Glutaminyl-tRNA + L-Glutamate + Orthophosphate + ADP <=> L-Glutamyl-tRNA(Gln) + L-Glutamine + ATP + H2O (R03905, EC 6.3.5.7). Catalysed by aspartyl-tRNA(Asn)/glutamyl-tRNA(Gln) amidotransferase subunit A: APT56_11410, APT56_15025, APT56_24750, APT56_26790, APT56_27160; aspartyl-tRNA(Asn)/glutamyl-tRNA(Gln) amidotransferase subunit B: gatB; aspartyl-tRNA(Asn)/glutamyl-tRNA(Gln) amidotransferase subunit C: APT56_26785.
Glycine => Glycyl-tRNA(Gly). ATP + Glycine + tRNA(Gly) <=> AMP + Diphosphate + Glycyl-tRNA(Gly) (R03654, EC 6.1.1.14). Catalysed by glycyl-tRNA synthetase alpha chain: APT56_04705; glycyl-tRNA synthetase beta chain: APT56_04700.
L-Histidine => L-Histidyl-tRNA(His). ATP + L-Histidine + tRNA(His) <=> AMP + Diphosphate + L-Histidyl-tRNA(His) (R03655, EC 6.1.1.21). Catalysed by histidyl-tRNA synthetase: APT56_09520.
L-Isoleucine => L-Isoleucyl-tRNA(Ile). ATP + L-Isoleucine + tRNA(Ile) <=> AMP + Diphosphate + L-Isoleucyl-tRNA(Ile) (R03656, EC 6.1.1.5). Catalysed by isoleucyl-tRNA synthetase: APT56_17990.
L-Leucine => L-Leucyl-tRNA. ATP + L-Leucine + tRNA(Leu) <=> AMP + Diphosphate + L-Leucyl-tRNA (R03657, EC 6.1.1.4). Catalysed by leucyl-tRNA synthetase: leuS (APT56_21495).
L-Lysine => L-Lysyl-tRNA. ATP + L-Lysine + tRNA(Lys) <=> AMP + Diphosphate + L-Lysyl-tRNA (R03658, EC 6.1.1.6). Catalysed by lysyl-tRNA synthetase, class II: APT56_17580.
L-Methionine => L-Methionyl-tRNA. ATP + L-Methionine + tRNA(Met) <=> AMP + Diphosphate + L-Methionyl-tRNA (R03659, EC 6.1.1.10). Catalysed by methionyl-tRNA synthetase: metG (APT56_24845).
L-Methionyl-tRNA + 10-Formyltetrahydrofolate <=> Tetrahydrofolate + N-Formylmethionyl-tRNA (R03940, EC 2.1.2.9). Catalysed by methionyl-tRNA formyltransferase: APT56_26515.
L-Phenylalanine => L-Phenylalanyl-tRNA(Phe). ATP + L-Phenylalanine + tRNA(Phe) <=> AMP + Diphosphate + L-Phenylalanyl-tRNA(Phe) (R03660, EC 6.1.1.20). Catalysed by phenylalanyl-tRNA synthetase alpha chain: APT56_10035; phenylalanyl-tRNA synthetase beta chain: APT56_10040.
L-Proline => L-Prolyl-tRNA(Pro). ATP + L-Proline + tRNA(Pro) <=> AMP + Diphosphate + L-Prolyl-tRNA(Pro) (R03661, EC 6.1.1.15). Catalysed by prolyl-tRNA synthetase: APT56_04125.
L-Serine => L-Seryl-tRNA(Ser). ATP + L-Serine + tRNA(Ser) <=> AMP + Diphosphate + L-Seryl-tRNA(Ser) (R03662, EC 6.1.1.11). Catalysed by seryl-tRNA synthetase: APT56_05805.
L-Threonine => L-Threonyl-tRNA(Thr). ATP + L-Threonine + tRNA(Thr) <=> AMP + Diphosphate + L-Threonyl-tRNA(Thr) (R03663, EC 6.1.1.3). Catalysed by threonyl-tRNA synthetase: APT56_09970.
L-Tryptophan => L-Tryptophanyl-tRNA(Trp). ATP + L-Tryptophan + tRNA(Trp) <=> AMP + Diphosphate + L-Tryptophanyl-tRNA(Trp) (R03664, EC 6.1.1.2). Catalysed by tryptophanyl-tRNA synthetase: APT56_07295.
L-Valine => L-Valyl-tRNA(Val). ATP + L-Valine + tRNA(Val) <=> AMP + Diphosphate + L-Valyl-tRNA(Val) (R03665, EC 6.1.1.9). Catalysed by valyl-tRNA synthetase: APT56_09495.
L-Aspartate => L-Aspartyl-tRNA(Asp). tRNA(Asp) + L-Aspartate + ATP <=> L-Aspartyl-tRNA(Asp) + Diphosphate + AMP (R05577, EC 6.1.1.12). Catalysed by aspartyl-tRNA synthetase: APT56_27435.
L-Glutamate => L-Glutamyl-tRNA(Glu). tRNA(Glu) + L-Glutamate + ATP <=> L-Glutamyl-tRNA(Glu) + Diphosphate + AMP (R05578, EC 6.1.1.17). Catalysed by glutamyl-tRNA synthetase: APT56_03405.
L-Serine => L-Seryl-tRNA(Sec). ATP + L-Serine + tRNA(Sec) <=> AMP + Diphosphate + L-Seryl-tRNA(Sec) (R08218, EC 6.1.1.11). Catalysed by seryl-tRNA synthetase: APT56_05805.
L-Seryl-tRNA(Sec) => L-Selenocysteinyl-tRNA(Sec). L-Seryl-tRNA(Sec) + Selenophosphoric acid <=> L-Selenocysteinyl-tRNA(Sec) + Orthophosphate (R08219, EC 2.9.1.1). Catalysed by L-seryl-tRNA(Ser) seleniumtransferase: APT56_01950.

Other genes on the map:
APT56_04250: tRNA-Ala [K14218]
APT56_09160: tRNA-Ala [K14218]
APT56_11480: tRNA-Ala [K14218]
APT56_21595: tRNA-Ala [K14218]
APT56_22795: tRNA-Ala [K14218]
APT56_22810: tRNA-Ala [K14218]
APT56_02350: tRNA-Arg [K14219]
APT56_20165: tRNA-Arg [K14219]
APT56_20175: tRNA-Arg [K14219]
APT56_20180: tRNA-Arg [K14219]
APT56_20970: tRNA-Arg [K14219]
APT56_22100: tRNA-Arg [K14219]
APT56_01090: tRNA-Asn [K14220]
APT56_07865: tRNA-Asn [K14220]
APT56_22805: tRNA-Asp [K14221]
APT56_22820: tRNA-Asp [K14221]
APT56_05495: tRNA-Cys [K14222]
APT56_24500: tRNA-Gln [K14223]
APT56_22800: tRNA-Glu [K14224]
APT56_22815: tRNA-Glu [K14224]
APT56_00060: tRNA-Gly [K14225]
APT56_05500: tRNA-Gly [K14225]
APT56_05505: tRNA-Gly [K14225]
APT56_05535: tRNA-Gly [K14225]
APT56_25195: tRNA-Gly [K14225]
APT56_20745: tRNA-His [K14226]
APT56_04245: tRNA-Ile [K14227]
APT56_09155: tRNA-Ile [K14227]
APT56_21600: tRNA-Ile [K14227]
APT56_06035: tRNA-Leu [K14228]
APT56_08735: tRNA-Leu [K14228]
APT56_08745: tRNA-Leu [K14228]
APT56_17900: tRNA-Leu [K14228]
APT56_25410: tRNA-Leu [K14228]
APT56_04495: tRNA-Lys [K14229]
APT56_04575: tRNA-Lys [K14229]
APT56_07885: tRNA-Met [K14230]
APT56_08160: tRNA-Met [K14230]
APT56_08685: tRNA-Met [K14230]
APT56_09595: tRNA-Met [K14230]
APT56_26160: tRNA-Phe [K14231]
APT56_10055: tRNA-Pro [K14232]
APT56_21830: tRNA-Pro [K14232]
APT56_26310: tRNA-Pro [K14232]
APT56_03580: tRNA-Ser [K14233]
APT56_05850: tRNA-Ser [K14233]
APT56_06010: tRNA-Ser [K14233]
APT56_20230: tRNA-Ser [K14233]
APT56_00055: tRNA-Thr [K14234]
APT56_01110: tRNA-Thr [K14234]
APT56_07860: tRNA-Thr [K14234]
APT56_00045: tRNA-Trp [K14235]
APT56_00065: tRNA-Tyr [K14236]
APT56_03915: tRNA-Val [K14237]
APT56_08775: tRNA-Val [K14237]
APT56_09820: tRNA-Val [K14237]
APT56_01960: tRNA-Sec [K14238]
